Organism: Pelistega suis. Proteins placed by automatic annotation (unreviewed entries).

Sub-pathway: 2-hydroxy-3-oxobutyl phosphate from D-ribulose 5-phosphate
Step 1 of 1: 3,4-dihydroxy-2-butanone-4-phosphate synthase (EC 4.1.99.12). Genes: ribB (HKX39_07085, A0A849P7F1)
  D-ribulose 5-phosphate = (2S)-2-hydroxy-3-oxobutyl phosphate + formate + H(+) [RHEA:18457]

Sub-pathway: 5-amino-6-(D-ribitylamino)uracil from GTP
Step 2 of 4: diaminohydroxyphosphoribosylaminopyrimidine deaminase (EC 3.5.4.26); 5-amino-6-(5-phosphoribosylamino)uracil reductase (EC 1.1.1.193). Genes: ribD (HKX39_01200, A0A849P1A9)
  2,5-diamino-6-hydroxy-4-(5-phosphoribosylamino)-pyrimidine + H2O + H(+) = 5-amino-6-(5-phospho-D-ribosylamino)uracil + NH4(+) [RHEA:21868]
  5-amino-6-(5-phospho-D-ribitylamino)uracil + NADP(+) = 5-amino-6-(5-phospho-D-ribosylamino)uracil + NADPH + H(+) [RHEA:17845]

Sub-pathway: riboflavin from 2-hydroxy-3-oxobutyl phosphate and 5-amino-6-(D-ribitylamino)uracil
Step 1 of 2: 6,7-dimethyl-8-ribityllumazine synthase (EC 2.5.1.78). Genes: ribH (HKX39_07080, A0A849P836)
  (2S)-2-hydroxy-3-oxobutyl phosphate + 5-amino-6-(D-ribitylamino)uracil = 6,7-dimethyl-8-(1-D-ribityl)lumazine + phosphate + 2 H2O + H(+) [RHEA:26152]

Pathway: riboflavin biosynthesis (cofactor biosynthesis) in Pelistega suis.
